A KEGG organism pathway
Organism: Sander vitreus (walleye) (Eukaryotes > Animals > Fishes > other Teleostei)
The steps and any description are KEGG's general ones. This genome's genes are matched to them by orthology.
Only part of this genome's gene assignments is listed here.

Reactions:
  D-Mannose 6-phosphate <=> D-Mannose 1-phosphate (R01818, EC 5.4.2.8). Catalysed by phosphomannomutase: pmm2 (144528451), pmm1 (144529873).
  GDP-mannose => GDP-4-dehydro-6-deoxy-D-mannose. GDP-mannose <=> GDP-4-dehydro-6-deoxy-D-mannose + H2O (R00888, EC 4.2.1.47). Catalysed by GDPmannose 4,6-dehydratase: gmds (144523063).
  D-Fructose 6-phosphate => D-Fructose 1,6-bisphosphate. ATP + D-Fructose 6-phosphate <=> ADP + D-Fructose 1,6-bisphosphate (R00756, EC 2.7.1.11). Catalysed by 6-phosphofructokinase 1: pfkmb (144516775), pfkma (144520840), pfkla (144525160), 144526132, 144536847.
  D-Fructose 1,6-bisphosphate <=> D-Glyceraldehyde 3-phosphate. D-Fructose 1,6-bisphosphate <=> Glycerone phosphate + D-Glyceraldehyde 3-phosphate (R01068, EC 4.1.2.13). Catalysed by fructose-bisphosphate aldolase, class I: 144514195, aldob (144524441), aldocb (144527382), 144530616, aldoab (144536375).
  D-Glyceraldehyde 3-phosphate <=> Glycerone phosphate (R01015, EC 5.3.1.1). Catalysed by triosephosphate isomerase (TIM): tpi1b (144519463), tpi1a (144529353).
  beta-D-Fructose 2,6-bisphosphate => D-Fructose 6-phosphate. beta-D-Fructose 2,6-bisphosphate + H2O <=> D-Fructose 6-phosphate + Orthophosphate (R00763, EC 3.1.3.46). Catalysed by 6-phosphofructo-2-kinase / fructose-2,6-biphosphatase 3: pfkfb3 (144512163); 6-phosphofructo-2-kinase / fructose-2,6-biphosphatase 2: pfkfb2b (144517189), 144521130.
  D-Fructose 1-phosphate <=> Glycerone phosphate + D-Glyceraldehyde (R02568, EC 4.1.2.13). Catalysed by fructose-bisphosphate aldolase, class I: 144514195, aldob, aldocb, 144530616, aldoab.
  D-Glyceraldehyde => D-Glyceraldehyde 3-phosphate. ATP + D-Glyceraldehyde <=> ADP + D-Glyceraldehyde 3-phosphate (R01059, EC 2.7.1.28). Catalysed by triose/dihydroxyacetone kinase / FAD-AMP lyase (cyclizing): tkfc (144534510).
  beta-D-Fructose 2,6-bisphosphate => beta-D-Fructose 6-phosphate. beta-D-Fructose 2,6-bisphosphate + H2O <=> beta-D-Fructose 6-phosphate + Orthophosphate (R02731, EC 3.1.3.46). Catalysed by 6-phosphofructo-2-kinase / fructose-2,6-biphosphatase 3: pfkfb3.
  D-Sorbitol <=> alpha-D-Glucose. D-Sorbitol + NADP+ <=> alpha-D-Glucose + NADPH + H+ (R01787, EC 1.1.1.21). Catalysed by aldehyde reductase: 144537735.
  alpha-L-Fucopyranose <=> beta-L-Fucopyranose (R10764, EC 5.1.3.29). Catalysed by L-fucose mutarotase: fuom (144532725).

This pathway is Fructose and mannose metabolism - Sander vitreus (walleye).
KEGG pathway svit00051
Class: Metabolism > Carbohydrate metabolism

Modules complete in this genome:
  GDP-Man biosynthesis, Man => GDP-Man (M01015)
  GDP-Man biosynthesis, Fru-6P => GDP-Man (M01000)
